D-Glutamine and D-glutamate metabolism in Pandoraea sputorum
Subsystem of 93222.14 (emmamglass/ProbioticsAndWomensHealth), a genome-scale metabolic model of Pandoraea sputorum. It holds 4 reactions and 6 genes.
The model file names no subsystems; reactions are grouped by the subsystem or pathway that their identifiers have in BiGG, VMH, KEGG or MetaCyc, so a group may be only a fragment of its pathway.
Gene identifiers with a prefix, such as pspu:NA29_09190, appear to be sequence matches in KEGG and can belong to other species.

1. Glutamate Racemase (rxn00193_c), EC 5.1.1.3
   L-Glutamate ⇌ D-Glutamate  (cytosol)
   Genes: pspu:NA29_09190

2. UDP-N-acetylmuramoyl-L-alanine:D-glutamate ligase(ADP-forming) (rxn02008_c), EC 6.3.2.9
   UDP-N-acetylmuramoyl-L-alanine + ATP + D-Glutamate → UDP-N-acetylmuramoyl-L-alanyl-D-glutamate + ADP + Phosphate + H+  (cytosol)
   Genes: pspu:NA29_01380

3. D-Glutamine amidohydrolase (rxn01153_c), EC 3.5.1.2, 3.5.1.35, 3.5.1.38
   D-Glutamine + H2O → NH3 + D-Glutamate  (cytosol)
   Genes: pspu:NA29_22225 or hht:F506_08165

4. UDP-N-acetylmuramate:L-alanine ligase (ADP-forming) (rxn02286_c), EC 6.3.2.8
   UDP-MurNAc + ATP + L-Alanine → UDP-N-acetylmuramoyl-L-alanine + ADP + Phosphate + H+  (cytosol)
   Genes: atm:ANT_23400 or pspu:NA29_01365

Genes: pspu:NA29_09190, pspu:NA29_22225, hht:F506_08165, atm:ANT_23400, pspu:NA29_01365, pspu:NA29_01380